One subsystem of EMBL GEMs Microbulbifer variabilis ATCC 700307, a genome-scale metabolic model of Microbulbifer variabilis ATCC 700307: 19 reactions and 14 genes.
The model file names no subsystems; reactions are grouped by the subsystem or pathway that their identifiers have in BiGG, VMH, KEGG or MetaCyc, so a group may be only a fragment of its pathway.

1. 3-deoxy -D-manno-octulosonic -acid 8-phosphate synthase, EC 2.5.1.55
   D-Arabinose 5-phosphate + H2O + Phosphoenolpyruvate → 3-Deoxy-D-manno-octulosonate 8-phosphate + Phosphate  (cytosol)
   Genes: kdsA

2. 3-deoxy-manno-octulosonate-8-phosphatase, EC 3.1.3.45
   H2O + 3-Deoxy-D-manno-octulosonate 8-phosphate → 3-Deoxy-D-manno-2-octulosonate + Phosphate  (cytosol)
   Genes: G367_RS0107950

3. 3-deoxy-manno-octulosonate cytidylyltransferase, EC 2.7.7.38
   CTP + 3-Deoxy-D-manno-2-octulosonate → CMP-3-deoxy-D-manno-octulosonate + Diphosphate  (cytosol)
   Genes: kdsB

4. 3-deoxy-D-manno-octulosonic acid transferase, EC 2.4.99.12
   CMP-3-deoxy-D-manno-octulosonate + 2,3,2'3'-Tetrakis(beta-hydroxymyristoyl)-D-glucosaminyl-1,6-beta-D-glucosamine 1,4'-bisphosphate → CMP + H+ + KDO-lipid IV(A)  (cytosol)
   Genes: waaA

5. 3-deoxy-D-manno-octulosonic acid transferase, EC 2.4.99.13
   CMP-3-deoxy-D-manno-octulosonate + KDO-lipid IV(A) → CMP + H+ + KDO(2)-lipid IV(A)  (cytosol)
   Genes: waaA

6. Endotoxin Synthesis (lauroyl transferase), EC 2.3.1.241
   Dodecanoyl-ACP (n-C12:0ACP) + KDO(2)-lipid IV(A) → Acyl carrier protein + KDO(2)-lipid IV(A) with laurate  (cytosol)
   Genes: lpxL

7. UDP-N-acetylglucosamine acyltransferase, EC 2.3.1.129
   (R)-3-Hydroxytetradecanoyl-[acyl-carrier protein] + UDP-N-acetyl-D-glucosamine ⇌ Acyl carrier protein + UDP-3-O-(3-hydroxytetradecanoyl)-N-acetylglucosamine  (cytosol)
   Genes: lpxA or (lpxA and acpP)

8. UDP-3-O-acetylglucosamine deacetylase, EC 3.5.1.108
   H2O + UDP-3-O-(3-hydroxytetradecanoyl)-N-acetylglucosamine → Acetate + UDP-3-O-(3-hydroxytetradecanoyl)-D-glucosamine  (cytosol)
   Genes: lpxC

9. UDP-3-O-(3-hydroxymyristoyl)glucosamine acyltransferase, EC 2.3.1.191
   (R)-3-Hydroxytetradecanoyl-[acyl-carrier protein] + UDP-3-O-(3-hydroxytetradecanoyl)-D-glucosamine → Acyl carrier protein + H+ + UDP-2,3-bis(3-hydroxytetradecanoyl)glucosamine  (cytosol)
   Genes: lpxD

10. Lipid A disaccaride synthase, EC 2.4.1.182
   2,3-Bis(3-hydroxytetradecanoyl)-beta-D-glucosaminyl 1-phosphate + UDP-2,3-bis(3-hydroxytetradecanoyl)glucosamine → H+ + Lipid A Disaccharide + UDP  (cytosol)
   Genes: lpxB

11. Tetraacyldisaccharide 4'kinase, EC 2.7.1.130
   ATP + Lipid A Disaccharide → ADP + H+ + 2,3,2'3'-Tetrakis(beta-hydroxymyristoyl)-D-glucosaminyl-1,6-beta-D-glucosamine 1,4'-bisphosphate  (cytosol)
   Genes: lpxK

12. UDP-sugar hydrolase, EC 3.6.1.54
   H2O + UDP-2,3-bis(3-hydroxytetradecanoyl)glucosamine → 2 H+ + 2,3-Bis(3-hydroxytetradecanoyl)-beta-D-glucosaminyl 1-phosphate + UMP  (cytosol)
   Genes: G367_RS0110955 or G367_RS23340

13. Endotoxin Synthesis (myristoyl transferase), EC 2.3.1.243
   KDO(2)-lipid IV(A) with laurate + Myristoyl-ACP (n-C14:0ACP) → Acyl carrier protein + KDO(2)-lipid (A)  (cytosol)

14. Lipid A transport via ABC system (periplasm)
   ATP [cytosol] + H2O [cytosol] + KDO(2)-lipid (A) [cytosol] → ADP [cytosol] + H+ [cytosol] + Phosphate [cytosol] + KDO(2)-lipid (A) [periplasm]
   Genes: G367_RS0103465

15. Lipid A transport via vector (periplasm to extracellular)
   KDO(2)-lipid (A) [periplasm] → KDO(2)-lipid (A) [extracellular space]

16. Galactosyltransferase LPS O antigen biosynthesis
   Undecaprenyl phosphate + UDPgalactose → UMP + Undecaprenyl-diphosphate-galactose  (cytosol)

17. Rhamnosyl transferase LPS O antigen biosynthesis
   DTDP-L-rhamnose + Undecaprenyl-diphosphate-galactose → DTDP + H+ + Undecaprenyl-diphosphate-galactose-rhamnose  (cytosol)

18. Mannosyl transferase LPS O antigen biosynthesis
   GDP-D-mannose + Undecaprenyl-diphosphate-galactose-rhamnose → GDP + H+ + Undecaprenyl-diphosphate-galactose-rhamnose-mannose  (cytosol)

19. Abequosyl transferase LPS O antigen biosynthesis
   Undecaprenyl-diphosphate-galactose-rhamnose-mannose + CDP-abequose → CDP + H+ + Undecaprenyl diphosphate galactose-rhamnose-mannose-abequose  (cytosol)

Genes: lpxL, kdsB, G367_RS0107950, kdsA, G367_RS0103465, lpxB, waaA, lpxK, lpxD, lpxA, acpP, lpxC, G367_RS0110955, G367_RS23340

Subsystem: Lipopolysaccharide Biosynthesis / Recycling